Glycine, serine, alanine, and threonine metabolism in Neisseria shayeganii 871
Subsystem of AGORA2 Neisseria shayeganii 871, a genome-scale metabolic model of Neisseria shayeganii 871, version 2.01. It holds 14 reactions and 15 genes.
Reactions are grouped by the subsystem they have in other AGORA2 strains.

- L-aspartate + ATP => 4-Phospho-L-aspartate + ADP in the cytoplasm. aspartate kinase, irreversible, encoded by HMPREF9371_RS02105.
- L-Aspartate 4-semialdehyde + NADP+ + phosphate <=> 4-Phospho-L-aspartate + H+ + NADPH in the cytoplasm. aspartate-semialdehyde dehydrogenase (EC 1.2.1.11), encoded by HMPREF9371_RS04965.
- L-homoserine + NAD+ <=> L-Aspartate 4-semialdehyde + H+ + NADH in the cytoplasm. homoserine dehydrogenase (NADH) (EC 1.1.1.3), encoded by HMPREF9371_RS01270.
- L-homoserine + NADP+ <=> L-Aspartate 4-semialdehyde + H+ + NADPH in the cytoplasm. homoserine dehydrogenase (NADPH) (EC 1.1.1.3), encoded by HMPREF9371_RS01270.
- ATP + L-homoserine => ADP + H+ + O-phosphonato-L-homoserine(2-) in the cytoplasm. homoserine kinase (EC 2.7.1.39), encoded by HMPREF9371_RS07990.
- H2O + O-phosphonato-L-homoserine(2-) => phosphate + L-threonine in the cytoplasm. Threonine Synthase (EC 4.2.3.1), encoded by HMPREF9371_RS02060.
- L-threonine <=> Acetaldehyde + Glycine in the cytoplasm. Threonine Aldolase (EC 4.1.2.5), encoded by HMPREF9371_RS06670.
- Glycine + H+ + Lipoylprotein => S-Aminomethyldihydrolipoylprotein + CO2 in the cytoplasm. glycine-cleavage complex (EC 1.4.4.2), encoded by HMPREF9371_RS09880.
- S-Aminomethyldihydrolipoylprotein + 5,6,7,8-Tetrahydrofolate => Dihydrolipolprotein + 5,10-Methylenetetrahydrofolate + Ammonium in the cytoplasm. glycine cleavage complex (EC 2.1.2.10), encoded by HMPREF9371_RS06285 and HMPREF9371_RS06275.
- Dihydrolipolprotein + NAD+ => H+ + Lipoylprotein + NADH in the cytoplasm. glycine-cleavage complex (EC 1.8.1.4), encoded by HMPREF9371_RS04645 or (HMPREF9371_RS09880 and HMPREF9371_RS06285) or (unknown gene and HMPREF9371_RS06285 and unknown gene).
- L-serine + 5,6,7,8-Tetrahydrofolate <=> Glycine + H2O + 5,10-Methylenetetrahydrofolate in the cytoplasm. Glycine Hydroxymethyltransferase, Reversible (EC 2.1.2.1), encoded by HMPREF9371_RS01490.
- L-threonine => 2-Oxobutanoate + Ammonium in the cytoplasm. L-Threonine Deaminase (EC 4.3.1.19), encoded by HMPREF9371_RS06945.
- 3-phosphonatooxypyruvate(3-) + L-glutamate => 2-Oxoglutarate + O-Phospho-L-serine in the cytoplasm. Phosphoserine Transaminase (EC 2.6.1.52), encoded by HMPREF9371_RS02130.
- H2O + O-Phospho-L-serine => phosphate + L-serine in the cytoplasm. Phosphoserine Phosphatase (L-Serine) (EC 3.1.3.3), encoded by HMPREF9371_RS07945 or HMPREF9371_RS08485.